Organism: Physcomitrium patens
Source: MapMan bin assignment (PLAZA 5.0)

Genes assigned to this bin (2):
- LOC112294489 (uncharacterized LOC112294489)
- LOC112291113 (uncharacterized LOC112291113)

MapMan bin: Cytoskeleton organisation > microtubular network > Kinesin microtubule-based motor protein activities > motor protein (Kinesin-10)
Identifier: 20.1.3.9
Parent bin: Cytoskeleton organisation > microtubular network > Kinesin microtubule-based motor protein activities
